# Phvul.003G217600 targets

Organism: Phaseolus vulgaris
Source: PlantRegMap
Method: promoter motif matches that lie in conserved elements or pass the FunTFBS conservation filter

Targets with a functional binding site (FunTFBS) (24):
Phvul.001G022300, Phvul.001G092100, Phvul.002G146700, Phvul.002G264400, Phvul.003G211500, Phvul.004G033000, Phvul.005G073700, Phvul.005G073800, Phvul.006G116700, Phvul.006G123200, Phvul.006G185600, Phvul.006G189100, Phvul.007G085600, Phvul.007G164200, Phvul.008G097900, Phvul.008G169900, Phvul.008G226600, Phvul.009G107600, Phvul.009G121900, Phvul.009G146200, Phvul.009G223300, Phvul.009G259000, Phvul.011G064200, Phvul.011G091600

Targets with a motif in a conserved element (97):
Phvul.001G031300, Phvul.001G051400, Phvul.001G062600, Phvul.001G080500, Phvul.001G146600, Phvul.001G154100, Phvul.001G185600, Phvul.001G200300, Phvul.001G200800, Phvul.001G234600, Phvul.002G006900, Phvul.002G016300, Phvul.002G030400, Phvul.002G036900, Phvul.002G038500, Phvul.002G125100, Phvul.002G202600, Phvul.002G313500, Phvul.002G328700, Phvul.002G331600, Phvul.003G024900, Phvul.003G047800, Phvul.003G065100, Phvul.003G083900, Phvul.003G102200,
Phvul.003G115800, Phvul.003G161100, Phvul.003G201600, Phvul.003G239800, Phvul.003G241600, Phvul.003G278100, Phvul.003G283700, Phvul.004G052200, Phvul.004G149300, Phvul.004G149400, Phvul.004G151100, Phvul.005G010900, Phvul.005G025100, Phvul.005G038300, Phvul.005G044900, Phvul.005G090700, Phvul.005G094500, Phvul.005G129000, Phvul.005G142500, Phvul.006G029000, Phvul.006G070000, Phvul.006G121600, Phvul.006G121900, Phvul.006G167700, Phvul.006G176100,
Phvul.007G001000, Phvul.007G028800, Phvul.007G036400, Phvul.007G056800, Phvul.007G061700, Phvul.007G101400, Phvul.007G110800, Phvul.007G161100, Phvul.007G191600, Phvul.007G201000, Phvul.008G084100, Phvul.008G104900, Phvul.008G119000, Phvul.008G129000, Phvul.008G142800, Phvul.008G164000, Phvul.008G176300, Phvul.008G191500, Phvul.008G197300, Phvul.008G203200, Phvul.008G214400, Phvul.008G220300, Phvul.008G222300, Phvul.008G232200, Phvul.009G088800,
Phvul.009G090100, Phvul.009G092600, Phvul.009G093400, Phvul.009G096700, Phvul.009G123300, Phvul.009G124100, Phvul.009G140000, Phvul.009G214500, Phvul.009G242700, Phvul.009G253400, Phvul.009G258000, Phvul.010G002000, Phvul.010G014800, Phvul.011G016100, Phvul.011G018500, Phvul.011G020900, Phvul.011G038000, Phvul.011G102900, Phvul.011G118600, Phvul.011G166500, Phvul.011G167100, Phvul.011G169900
